Ubiquinone biosynthesis in Fonsecaea nubica

Class: Cofactor biosynthesis. Proteins placed by automatic annotation (unreviewed entries).

Member: 2-methoxy-6-polyprenyl-1,4-benzoquinol methylase (EC 2.1.1.201). Genes: COQ5 (AYO20_05280, A0A178CZU8)
  a 2-methoxy-6-(all-trans-polyprenyl)benzene-1,4-diol + S-adenosyl-L-methionine = a 5-methoxy-2-methyl-3-(all-trans-polyprenyl)benzene-1,4-diol + S-adenosyl-L-homocysteine + H(+) [RHEA:28286]
Member: 3-demethoxyubiquinol 3-hydroxylase (EC 1.14.99.60). Genes: COQ7 (AYO20_08485, A0A178CP42)
  a 5-methoxy-2-methyl-3-(all-trans-polyprenyl)benzene-1,4-diol + AH2 + O2 = a 3-demethylubiquinol + A + H2O [RHEA:50908]
Member: 4-hydroxy-3-methoxy-5-polyprenylbenzoate decarboxylase (EC 4.1.1.130). Genes: COQ4 (AYO20_00817, A0A178DFR8)
  a 4-hydroxy-3-methoxy-5-(all-trans-polyprenyl)benzoate + H(+) = a 2-methoxy-6-(all-trans-polyprenyl)phenol + CO2 [RHEA:81179]
Member: 2-methoxy-6-polyprenylphenol 4-hydroxylase (EC 1.14.15.46); 4-hydroxy-3-polyprenylbenzoate 5-hydroxylase (EC 1.14.15.45). Genes: COQ6 (AYO20_10189, A0A178CA54)
  a 2-methoxy-6-(all-trans-polyprenyl)phenol + 2 reduced [2Fe-2S]-[ferredoxin] + O2 + 2 H(+) = a 2-methoxy-6-(all-trans-polyprenyl)benzene-1,4-diol + 2 oxidized [2Fe-2S]-[ferredoxin] + H2O [RHEA:81183]
  a 4-hydroxy-3-(all-trans-polyprenyl)benzoate + 2 reduced [2Fe-2S]-[ferredoxin] + O2 + 2 H(+) = a 3,4-dihydroxy-5-(all-trans-polyprenyl)benzoate + 2 oxidized [2Fe-2S]-[ferredoxin] + H2O [RHEA:81195]
Other members. Genes: AYO20_01167 (A0A178DBZ3)
